Organism: Cicer arietinum
Source: PlantRegMap
Method: promoter motif matches that lie in conserved elements or pass the FunTFBS conservation filter

Targets with a functional binding site (FunTFBS) (285):
HP3, LOC101488254, LOC101488329, LOC101488444, LOC101488645, LOC101488895, LOC101488929, LOC101489049, LOC101489173, LOC101489228, LOC101489379, LOC101489430, LOC101489507, LOC101489543, LOC101489596, LOC101489629, LOC101489645, LOC101489677, LOC101489778, LOC101489855, LOC101489893, LOC101489961, LOC101489989, LOC101490562, LOC101490628,
LOC101490651, LOC101490717, LOC101490819, LOC101490870, LOC101490876, LOC101490953, LOC101491013, LOC101491024, LOC101491064, LOC101491082, LOC101491177, LOC101491246, LOC101491269, LOC101491342, LOC101491375, LOC101491519, LOC101491556, LOC101491612, LOC101491859, LOC101492048, LOC101492182, LOC101492203, LOC101492266, LOC101492444, LOC101492626,
LOC101492822, LOC101492851, LOC101493153, LOC101493230, LOC101493340, LOC101493445, LOC101493488, LOC101493565, LOC101493674, LOC101493690, LOC101493722, LOC101493916, LOC101494057, LOC101494083, LOC101494186, LOC101494204, LOC101494250, LOC101494278, LOC101494645, LOC101495046, LOC101495138, LOC101495168, LOC101495327, LOC101495331, LOC101495396,
LOC101495463, LOC101495580, LOC101495701, LOC101495732, LOC101495754, LOC101495932, LOC101496067, LOC101496240, LOC101496572, LOC101496621, LOC101496627, LOC101496688, LOC101496716, LOC101496728, LOC101497136, LOC101497655, LOC101497757, LOC101497888, LOC101498016, LOC101498069, LOC101498105, LOC101498424, LOC101498539, LOC101498552, LOC101498695,
LOC101498697, LOC101498771, LOC101498780, LOC101499081, LOC101499084, LOC101499509, LOC101499602, LOC101499709, LOC101499815, LOC101499867, LOC101499877, LOC101499980, LOC101500130, LOC101500368, LOC101500381, LOC101500414, LOC101500454, LOC101500623, LOC101500677, LOC101500738, LOC101500888, LOC101500932, LOC101501000, LOC101501037, LOC101501063,
LOC101501102, LOC101501119, LOC101501147, LOC101501229, LOC101501235, LOC101501264, LOC101501379, LOC101501531, LOC101501583, LOC101501612, LOC101501709, LOC101501714, LOC101501729, LOC101501795, LOC101501897, LOC101502117, LOC101502183, LOC101502203, LOC101502645, LOC101502712, LOC101502916, LOC101502936, LOC101502959, LOC101503023, LOC101503044,
LOC101503062, LOC101503084, LOC101503113, LOC101503320, LOC101503324, LOC101503413, LOC101503531, LOC101503624, LOC101503655, LOC101503922, LOC101503965, LOC101504054, LOC101504080, LOC101504210, LOC101504402, LOC101504705, LOC101504772, LOC101504829, LOC101504928, LOC101504963, LOC101505031, LOC101505043, LOC101505168, LOC101505199, LOC101505386,
LOC101505436, LOC101505566, LOC101506015, LOC101506021, LOC101506173, LOC101506245, LOC101506327, LOC101506376, LOC101506420, LOC101506453, LOC101506568, LOC101506653, LOC101506671, LOC101506791, LOC101507632, LOC101507694, LOC101508043, LOC101508047, LOC101508062, LOC101508138, LOC101508216, LOC101508265, LOC101508332, LOC101508397, LOC101508412,
LOC101508442, LOC101508553, LOC101508606, LOC101508802, LOC101508803, LOC101508807, LOC101508910, LOC101508999, LOC101509008, LOC101509012, LOC101509118, LOC101509142, LOC101509263, LOC101509317, LOC101509351, LOC101509427, LOC101509445, LOC101509449, LOC101509468, LOC101509628, LOC101509759, LOC101509806, LOC101510083, LOC101510087, LOC101510167,
LOC101510169, LOC101510178, LOC101510386, LOC101510436, LOC101510479, LOC101510504, LOC101510635, LOC101510679, LOC101510709, LOC101510733, LOC101510742, LOC101510832, LOC101510879, LOC101511153, LOC101511160, LOC101511272, LOC101511331, LOC101511451, LOC101511619, LOC101511778, LOC101511791, LOC101511954, LOC101511974, LOC101512016, LOC101512544,
LOC101512659, LOC101512933, LOC101512958, LOC101512962, LOC101512974, LOC101512983, LOC101513063, LOC101513357, LOC101513422, LOC101513892, LOC101514016, LOC101514263, LOC101514642, LOC101514775, LOC101514976, LOC101515075, LOC101515109, LOC101515279, LOC101515294, LOC101515344, LOC101515355, LOC101515427, LOC101515524, LOC101515704, LOC101515789,
LOC105851140, LOC105851339, LOC105851834, LOC105852691, LOC105852910, LOC105852930, LOC105852954, LOC105853059, LOC105853082, NAC2

Targets with a motif in a conserved element (407):
CiarC_r002, CiarC_r003, LOC101488244, LOC101488284, LOC101488363, LOC101488730, LOC101488731, LOC101488810, LOC101488888, LOC101488942, LOC101488953, LOC101489036, LOC101489419, LOC101489432, LOC101489441, LOC101489582, LOC101489600, LOC101489653, LOC101489728, LOC101489786, LOC101489823, LOC101489847, LOC101490139, LOC101490144, LOC101490168,
LOC101490171, LOC101490244, LOC101490269, LOC101490399, LOC101490427, LOC101490658, LOC101490724, LOC101490754, LOC101490960, LOC101490962, LOC101491089, LOC101491470, LOC101491678, LOC101491870, LOC101491896, LOC101491942, LOC101491949, LOC101491954, LOC101491990, LOC101492038, LOC101492212, LOC101492288, LOC101492325, LOC101492352, LOC101492401,
LOC101492597, LOC101492819, LOC101492821, LOC101492944, LOC101492981, LOC101493061, LOC101493112, LOC101493336, LOC101493349, LOC101493419, LOC101493483, LOC101493496, LOC101493541, LOC101493734, LOC101493769, LOC101493807, LOC101493836, LOC101493840, LOC101493860, LOC101493877, LOC101494122, LOC101494315, LOC101494346, LOC101494372, LOC101494723,
LOC101494725, LOC101494731, LOC101494761, LOC101494835, LOC101494880, LOC101494888, LOC101495053, LOC101495101, LOC101495136, LOC101495251, LOC101495339, LOC101495367, LOC101495620, LOC101495849, LOC101495981, LOC101496011, LOC101496075, LOC101496084, LOC101496090, LOC101496094, LOC101496166, LOC101496169, LOC101496384, LOC101496441, LOC101496637,
LOC101496648, LOC101496670, LOC101496689, LOC101496737, LOC101496810, LOC101497033, LOC101497242, LOC101497332, LOC101497358, LOC101497498, LOC101497538, LOC101497576, LOC101497665, LOC101497782, LOC101497839, LOC101497861, LOC101497967, LOC101498063, LOC101498126, LOC101498228, LOC101498364, LOC101498387, LOC101498472, LOC101498655, LOC101498706,
LOC101498728, LOC101498840, LOC101498910, LOC101498965, LOC101499025, LOC101499031, LOC101499222, LOC101499262, LOC101499477, LOC101499495, LOC101499550, LOC101499582, LOC101499597, LOC101499622, LOC101499628, LOC101499721, LOC101500185, LOC101500215, LOC101500240, LOC101500353, LOC101500467, LOC101500486, LOC101500564, LOC101500635, LOC101500748,
LOC101500786, LOC101500897, LOC101500906, LOC101500992, LOC101501056, LOC101501073, LOC101501132, LOC101501247, LOC101501290, LOC101501384, LOC101501461, LOC101501463, LOC101501472, LOC101501518, LOC101501529, LOC101501564, LOC101501699, LOC101501945, LOC101501969, LOC101502263, LOC101502342, LOC101502372, LOC101502414, LOC101502473, LOC101502512,
LOC101502578, LOC101502583, LOC101502646, LOC101502654, LOC101502682, LOC101502781, LOC101502783, LOC101502852, LOC101503009, LOC101503021, LOC101503040, LOC101503079, LOC101503089, LOC101503101, LOC101503102, LOC101503136, LOC101503166, LOC101503317, LOC101503330, LOC101503398, LOC101503462, LOC101503485, LOC101503583, LOC101503692, LOC101503712,
LOC101504196, LOC101504220, LOC101504249, LOC101504411, LOC101504568, LOC101504608, LOC101504716, LOC101504978, LOC101504997, LOC101505001, LOC101505134, LOC101505332, LOC101505343, LOC101505414, LOC101505470, LOC101505473, LOC101505544, LOC101505557, LOC101505640, LOC101505662, LOC101505766, LOC101505814, LOC101505943, LOC101505955, LOC101506075,
LOC101506129, LOC101506198, LOC101506277, LOC101506290, LOC101506313, LOC101506391, LOC101506400, LOC101506491, LOC101506499, LOC101506515, LOC101506630, LOC101506770, LOC101506785, LOC101506811, LOC101507074, LOC101507104, LOC101507192, LOC101507218, LOC101507266, LOC101507612, LOC101507812, LOC101507842, LOC101508058, LOC101508070, LOC101508119,
LOC101508139, LOC101508251, LOC101508350, LOC101508473, LOC101508489, LOC101508494, LOC101508648, LOC101508700, LOC101508708, LOC101508749, LOC101508805, LOC101508917, LOC101508972, LOC101508986, LOC101509020, LOC101509079, LOC101509165, LOC101509177, LOC101509214, LOC101509353, LOC101509397, LOC101509433, LOC101509493, LOC101509582, LOC101509588,
LOC101509634, LOC101509677, LOC101509752, LOC101509769, LOC101509794, LOC101509836, LOC101510010, LOC101510158, LOC101510327, LOC101510453, LOC101510482, LOC101510684, LOC101510700, LOC101510712, LOC101510720, LOC101510755, LOC101510761, LOC101510772, LOC101510775, LOC101510950, LOC101511029, LOC101511044, LOC101511115, LOC101511203, LOC101511210,
LOC101511239, LOC101511251, LOC101511268, LOC101511310, LOC101511394, LOC101511638, LOC101511679, LOC101511731, LOC101511894, LOC101511978, LOC101512031, LOC101512075, LOC101512117, LOC101512134, LOC101512171, LOC101512194, LOC101512248, LOC101512478, LOC101512546, LOC101512670, LOC101512685, LOC101512723, LOC101512822, LOC101513061, LOC101513185,
LOC101513189, LOC101513217, LOC101513245, LOC101513296, LOC101513309, LOC101513391, LOC101513405, LOC101513691, LOC101513735, LOC101513856, LOC101513866, LOC101513905, LOC101513994, LOC101514150, LOC101514169, LOC101514275, LOC101514323, LOC101514477, LOC101514530, LOC101514554, LOC101514680, LOC101514744, LOC101514778, LOC101514848, LOC101514882,
LOC101514920, LOC101514930, LOC101515151, LOC101515418, LOC101515641, LOC105851148, LOC105851161, LOC105851306, LOC105851325, LOC105851454, LOC105851520, LOC105851522, LOC105851696, LOC105851839, LOC105852014, LOC105852109, LOC105852154, LOC105852193, LOC105852283, LOC105852296, LOC105852689, LOC105852835, LOC105852837, LOC105852838, LOC105852839,
LOC105852854, LOC105852994, LOC105853009, LOC105853040, LOC105853049, ndhH, psbF, psbJ, psbL, rpl20, rps19, TRNAC-GCA, TRNAE-UUC, TRNAI-AAU, TRNAI-UAU, TRNAK-UUU, TRNAL-UAG, TRNAM-CAU, TRNAN-GUU, TRNAR-ACG, TRNAR-CCG, TRNAS-AGA, TRNAS-CGA, TRNAT-UGU, TRNAV-CAC,
trnE-UUC, trnI-GAU, trnN-GUU, trnQ-UUG, trnR-ACG, trnY-GUA, TUBB

Regulon: LOC101499957 targets
Product: uncharacterized LOC101499957
